Organism: Linum usitatissimum
Source: FlaxCyc enzyme list, placed on PMN pathways by enzyme name (computationally predicted pathway/genome database)

Reactions in order:
1. (2S)-pinocembrin + a reduced [NADPH-hemoprotein reductase] + dioxygen => 2,5,7-trihydroxyflavanone + an oxidized [NADPH-hemoprotein reductase] + H2O (EC 1.14.14.162)
   no enzyme is linked to this step in the database
2. 2,5,7-trihydroxyflavanone + H+ <=> 1-phenyl-3-(2,4,6-trihydroxyphenyl)propane-1,3-dione (spontaneous)
3. UDP-α-D-glucose + 1-phenyl-3-(2,4,6-trihydroxyphenyl)propane-1,3-dione => 1-phenyl-3-(3-C-glucosyl-2,4,6-trihydroxyphenyl)propane-1,3-dione + UDP + H+ (EC 2.4.1.360)
   enzyme: 1-phenyl-3-(2,4,6-trihydroxyphenyl)propane-1,3-dione 3-C-glucosyltransferase, encoded by LUS10037115.G, LUS10037114.G, LUS10037117.G, LUS10036967.G, LUS10036969.G
4. 1-phenyl-3-(3-C-glucosyl-2,4,6-trihydroxyphenyl)propane-1,3-dione => 8-C-glucosyl chrysin + H2O (EC 4.2.1.M14)
   no enzyme is linked to this step in the database
5. 1-phenyl-3-(3-C-glucosyl-2,4,6-trihydroxyphenyl)propane-1,3-dione => H+ + 6-C-glucosyl chrysin + H2O (EC 4.2.1.M14)
   no enzyme is linked to this step in the database
   follows step 3

Genes (5): LUS10037115.G, LUS10037114.G, LUS10037117.G, LUS10036967.G, LUS10036969.G

Pathway name: pinocembrin C-glucosylation

Identifier: PWY-7189
Synonyms: C-glucosylchrysin biosynthesis
Pathway class: Flavone Biosynthesis
Linked pathways: (2S)-pinocembrin -> pinobanksin biosynthesis
Expected taxonomic range: Viridiplantae
Expected taxonomic range: Viridiplantae
References: PMID 17404902, 1824129, 16651765, 12026171, 11172671, 20647377, 19411659, 16494903

Summary (from the reference record of this pathway):
C-glycosides are widespread in the plant kingdom and have been shown to occur in at least 20 families of angiosperms. Moreover, they have also been found in insects and microbes [PMID 17404902] and are attributed to a broad range of biological activities. They act as antioxidants [PMID 1824129], show antimicrobial activity [PMID 16651765], facilitate mycorrhizal symbioses [PMID 12026171], screen and protect from UV and are valuable agents in preventing lipoprotein oxidation and cancer development [PMID 11172671] in humans. C-glycosideflavonoids represent the largest group of C-glycosides in plants and are especially dominant in cereals such as maize, wheat and rice [PMID 17404902]. The special attachment of the aglycone directly to the C1 of the pyranose ring of a sugar confers high structural stability to the C-glycosides which even withstand acidic treatment. The pathway has been shown to proceed via 2-hydroxyflavanone precursors. This first committed reaction of the pathway is catalyzed by a flavanone 2-hydroxylase which hydoxylates the corresponding flavanones [PMID 20647377]. The C-glycosyltransferase only acts on the open form of the 2-hydroxyflavanones, i.e. dibenzoylmethane tautomers which are subsequently glycosylated in either the 6C or 8C position of the A ring [PMID 19411659]. In vitro experiments showed that upon acidic treatment the 2-hydroxyflavanone glucosides were dehydrated to the corresponding flavones forming a mixture of 6C and 8C-glycosylflavones. However, in planta experiments demonstrated the existence of a C-glycosylflavanone dehydratase which preferentially catalyzed the formation of 6C-glycosylflavones [PMID 19411659]. C-glycosylflavones extracted from rice revealed a pattern of β-D-glucose attached to 6C and β-D-arabinopyranose attached to 8C of the A-ring whereas in wheat the pattern was β-D-glucose in 6C and β-D-xylopyranose in the 8C position [PMID 16494903]. To date the characterized C-glycosyltransferases only act on UDP-α-D-glucose in vitro [PMID 19411659] and the question whether or not one or more C-glycosyltransferases are involved in the pathway remains to be shown. Besides 8C-hexosyl chrysin and 6C-hexosyl chrysin various other C-glycosylflavones in cereals are produced from either (2S)-naringenin (see C-glycosylflavone biosynthesis I) or eriodictyol (see C-glycosylflavone biosynthesis II).
